MAPK1 (ERK2) activation

Organism: Dictyostelium discoideum
Source: Reactome R-DDI-112411; GO: ERK1 and ERK2 cascade (GO:0070371)

Inferred computationally, by protein orthology, from the curated human pathway; names of forms and residue numbers follow that pathway's proteins.

References, PMID: 15543157, 22177953, 8131746, 22569528

Parent pathway: RAF-independent MAPK1/3 activation

Steps in order:

Step 1. MAP2K2 binds MAPK1
Inputs: p-S,T-MAP2K2 (nek4) + MAPK1 (glkA)
Outputs: p-S,T-MAP2K2:MAPK1
Compartment: cytosol
Where:
  p-S,T-MAP2K2 (nek4): with O-phospho-L-serine, O-phospho-L-threonine
  p-S,T-MAP2K2:MAPK1 = complex of p-S,T-MAP2K2 (nek4), MAPK1 (glkA)
References, PMID: 8388392
Next: step 2

Step 2. MAP2K2 phosphorylates MAPK1
Inputs: p-S,T-MAP2K2:MAPK1 + 2 ATP
Outputs: p-S,T-MAP2K2:p-T,Y-MAPK1 + 2 ADP
Compartment: cytosol
Catalysed by: p-S,T-MAP2K2:MAPK1, protein serine/threonine kinase activity (active unit: p-S,T-MAP2K2 (nek4)) (EC 2.7.11.-)
Where:
  p-S,T-MAP2K2:p-T,Y-MAPK1 = complex of p-S,T-MAP2K2 (nek4), p-T185,Y187-MAPK1 (glkA)
  p-T185,Y187-MAPK1 (glkA): with O-phospho-L-threonine at 185, O4'-phospho-L-tyrosine at 187
References, PMID: 22177953, 8388392, 8131746
Next: step 3

Step 3. Dissociation of p-T,Y-MAPK1:p-S,T-MAP2K2
Inputs: p-S,T-MAP2K2:p-T,Y-MAPK1
Outputs: p-S,T-MAP2K2 (nek4) + p-T185,Y187-MAPK1 (glkA)
Compartment: cytosol
References, PMID: 8131746
Leads on, in another pathway, to: p-T,Y MAPKs dimerize (in Frs2-mediated activation)

Genes (2): glkA, nek4